Cellular respiration > oxidative phosphorylation > ATP synthase complex > peripheral MF1 subcomplex > subunit delta/OSCP
Sequoiadendron giganteum, MapMan bin assignment (PLAZA 5.0)

Identifier: 2.4.6.2.4
Parent bin: Cellular respiration > oxidative phosphorylation > ATP synthase complex > peripheral MF1 subcomplex

Genes assigned to this bin (2):
- SEGI_22482
- SEGI_23171
